Biosynthesis of vancomycin group antibiotics - Amycolatopsis bartoniae
KEGG pathway abar01055
Organism: Amycolatopsis bartoniae (Prokaryotes > Bacteria > Actinomycetota > Amycolatopsis)
The steps and any description are KEGG's general ones. This genome's genes are matched to them by orthology.
Class: Metabolism > Metabolism of terpenoids and polyketides

[Reactions]
* dTDP-glucose => dTDP-4-oxo-6-deoxy-D-glucose. dTDP-glucose <=> dTDP-4-oxo-6-deoxy-D-glucose + H2O (R06513, EC 4.2.1.46). Catalysed by dTDP-glucose 4,6-dehydratase: rfbB (AMYBAR_000919).
* dTDP-3-amino-2,3,6-trideoxy-C-methyl-D-erythro-hexopyranos-4-ulose <=> dTDP-L-4-oxovancosamine (R06628, EC 5.1.3.-). Catalysed by 5-epimerase: rfbC (AMYBAR_006318).
* Malonyl-CoA => 3,5-Dihydroxyphenylacetyl-CoA. 4 Malonyl-CoA <=> 3,5-Dihydroxyphenylacetyl-CoA + 3 CoA + 4 CO2 + H2O (R06625, EC 2.3.1.246). Catalysed by 3,5-dihydroxyphenylacetyl-CoA synthase: aba30 (AMYBAR_003246); isomerase DpgB: aba31 (AMYBAR_003247); dehydration protein DpgD: aba33 (AMYBAR_003249).
* 3,5-Dihydroxyphenylacetyl-CoA => 3,5-Dihydroxyphenylglyoxylate. 3,5-Dihydroxyphenylacetyl-CoA + Oxygen <=> 3,5-Dihydroxyphenylglyoxylate + CoA (R06624, EC 1.13.11.80). Catalysed by (3,5-dihydroxyphenyl)acetyl-CoA 1,2-dioxygenase: aba32 (AMYBAR_003248).
* 3,5-Dihydroxyphenylglyoxylate => 3,5-Dihydroxy-phenylglycine. 3,5-Dihydroxy-phenylglycine + 2-Oxoglutarate <=> 3,5-Dihydroxyphenylglyoxylate + L-Glutamate (R06634, EC 2.6.1.103). Catalysed by (S)-3,5-dihydroxyphenylglycine transaminase: aba25 (AMYBAR_003241).
* L-Tyrosine + 4-Hydroxyphenylglyoxylate => 3-(4-Hydroxyphenyl)pyruvate + L-4-Hydroxyphenylglycine. 4-Hydroxyphenylglyoxylate + L-Tyrosine <=> L-4-Hydroxyphenylglycine + 3-(4-Hydroxyphenyl)pyruvate (R06626, EC 2.6.1.103). Catalysed by (S)-3,5-dihydroxyphenylglycine transaminase: aba25.
* 3-(4-Hydroxyphenyl)pyruvate => (S)-4-Hydroxymandelate. 3-(4-Hydroxyphenyl)pyruvate + Oxygen <=> (S)-4-Hydroxymandelate + CO2 (R06632, EC 1.13.11.46). Catalysed by 4-hydroxymandelate synthase: aba26 (AMYBAR_003242).
* (S)-4-Hydroxymandelate => 4-Hydroxyphenylglyoxylate. (S)-4-Hydroxymandelate + Oxygen <=> 4-Hydroxyphenylglyoxylate + Hydrogen peroxide (R06633, EC 1.1.3.46). Catalysed by 4-hydroxymandelate oxidase: AMYBAR_000862.

[Other genes on the map]
* abaA (AMYBAR_003220): (GenBank) non-ribosomal peptide synthetase [K16428]
* abaC (AMYBAR_003222): (GenBank) non-ribosomal peptide synthetase [K16429]
* abaD (AMYBAR_003223): (GenBank) non-ribosomal peptide synthetase [K16430]
* aba16 (AMYBAR_003232): (GenBank) tryptophan 7-halogenase [K16431; EC 1.14.19.-]
* aba36 (AMYBAR_003252): (GenBank) single-modular NRPS (beta-hydroxytyrosine biosynthesis) [K16432]
* aba37 (AMYBAR_003253): (GenBank) cytochrome P450 [K16433]
* aba35 (AMYBAR_003251): (GenBank) thioesterase [K16434]
* AMYBAR_003172: glycosyltransferase [K16444; EC 2.4.1.310]
* AMYBAR_003266: glycosyltransferase [K16444; EC 2.4.1.310]
* aba10 (AMYBAR_003226): (GenBank) cytochrome P450 [K16445]
* aba11 (AMYBAR_003227): (GenBank) cytochrome P450 [K16446]
* aba15 (AMYBAR_003231): (GenBank) cytochrome P450 [K16447]
